Organism: Homo sapiens

Components:
1. ZBED4 (Zinc finger BED domain-containing protein 4, UniProt O75132)
2. LMO2 (Rhombotin-2, UniProt P25791)
3. MN1 (Transcriptional activator MN1, UniProt Q10571)
4. GORAB (RAB6-interacting golgin, UniProt Q5T7V8)
5. MEX3C (RNA-binding E3 ubiquitin-protein ligase MEX3C, UniProt Q5U5Q3)
6. IPMK (Inositol polyphosphate multikinase, UniProt Q8NFU5)
7. RBCK1 (RanBP-type and C3HC4-type zinc finger-containing protein 1, UniProt Q9BYM8)

hu.MAP: huMAP3_07979.1
Evidence: machine learning method evidence used in automatic assertion (ECO:0008004)

Complex: Predicted complex GORAB-IPMK-LMO2-MEX3C and others
Complex Portal accession: CPX-12309